MapMan bin: RNA biosynthesis > RNA polymerase III-dependent transcription > TFIIIf transcription factor heterodimer > small subunit
Species: Ceratophyllum demersum
Database: MapMan bin assignment (PLAZA 5.0)
Identifier: 15.4.6.1
Parent bin: RNA biosynthesis > RNA polymerase III-dependent transcription > TFIIIf transcription factor heterodimer

Genes assigned to this bin (5):
CDE10G0302, CDE10G0017, CDE10G1264, CDE05G2435, CDE05G1436
